A KEGG organism pathway
Organism: Cephus cinctus (wheat stem sawfly) (Eukaryotes > Animals > Insects > Hymenoptera)
The steps and any description are KEGG's general ones. This genome's genes are matched to them by orthology.

Genes
* 107270918: beta-galactosidase isoform X2 [K12309; EC 3.2.1.23]
* 107267030: beta-hexosaminidase subunit alpha [K12373; EC 3.2.1.52]
* Hexo1 (107267177): chitooligosaccharidolytic beta-N-acetylglucosaminidase [K12373; EC 3.2.1.52]
* 107267827: chitooligosaccharidolytic beta-N-acetylglucosaminidase isoform X1 [K12373; EC 3.2.1.52]
* 107272020: hexosaminidase D [K14459; EC 3.2.1.52]
* 107273957: hexosaminidase D [K14459; EC 3.2.1.52]
* fdl (107268915): probable beta-hexosaminidase fdl isoform X1 [K20730; EC 3.2.1.52]
* alpha-Man-IIb (107270006): alpha-mannosidase 2 isoform X1 [K01191; EC 3.2.1.24]
* LManII (107264999): lysosomal alpha-mannosidase isoform X2 [K12311; EC 3.2.1.24]
* beta-Man (107263812): beta-mannosidase isoform X1 [K01192; EC 3.2.1.25]
* 107274903: uncharacterized protein LOC107274903 [K01227; EC 3.2.1.96]
* Fuca (107263403): alpha-L-fucosidase [K01206; EC 3.2.1.51]
* 107270033: N(4)-(Beta-N-acetylglucosaminyl)-L-asparaginase [K01444; EC 3.5.1.26]
* 107275146: glucosylceramidase [K01201; EC 3.2.1.45]
* 107270712: glucosylceramidase [K01201; EC 3.2.1.45]
* 107272453: non-lysosomal glucosylceramidase [K17108; EC 3.2.1.45]

Name of this pathway: Other glycan degradation - Cephus cinctus (wheat stem sawfly)
KEGG pathway ccin00511
Class: Metabolism > Glycan biosynthesis and metabolism
